Organism: Arachis duranensis
Source: PlantRegMap
Method: promoter motif matches that lie in conserved elements or pass the FunTFBS conservation filter

Targets with a functional binding site (FunTFBS) (29):
Aradu.1M5J0, Aradu.22C3R, Aradu.262RH, Aradu.2X8FS, Aradu.3IM1W, Aradu.6Z7EV, Aradu.73KGG, Aradu.A3TK2, Aradu.C99J0, Aradu.D0J64, Aradu.D2J87, Aradu.DM4CY, Aradu.E880U, Aradu.GM5CI, Aradu.J0B72, Aradu.LMA8E, Aradu.M11AR, Aradu.M2MY1, Aradu.P6XC8, Aradu.QL2WJ, Aradu.QX6TK, Aradu.RY6HH, Aradu.S1FS5, Aradu.S2S1T, Aradu.S6N02,
Aradu.T337U, Aradu.U7LA9, Aradu.U9IPR, Aradu.X43CB

Targets with a motif in a conserved element (180):
Aradu.00NYG, Aradu.00Z8E, Aradu.02CQ3, Aradu.03GSH, Aradu.04DG8, Aradu.07167, Aradu.0D47M, Aradu.0EZ1S, Aradu.0T57F, Aradu.0XZ7N, Aradu.1L0RP, Aradu.1UD93, Aradu.1ZB11, Aradu.208PX, Aradu.22UQS, Aradu.24A4H, Aradu.25NRX, Aradu.2DL3C, Aradu.2LH1T, Aradu.31VP0, Aradu.35NHM, Aradu.3D7EY, Aradu.3K1BX, Aradu.3X1DE, Aradu.4AK3M,
Aradu.4XP3R, Aradu.50PAE, Aradu.52BXA, Aradu.54C3S, Aradu.54J14, Aradu.55B2E, Aradu.59L0J, Aradu.5HP19, Aradu.61HSA, Aradu.64B2V, Aradu.6D9LS, Aradu.6FB0H, Aradu.6I571, Aradu.6Z59M, Aradu.70C45, Aradu.718FG, Aradu.718MJ, Aradu.72KXP, Aradu.72WQ2, Aradu.75NXA, Aradu.76GUN, Aradu.79D2Y, Aradu.7NL8C, Aradu.7Q1FC, Aradu.7Y1E8,
Aradu.7ZU9R, Aradu.8361A, Aradu.8NU6I, Aradu.8W1TJ, Aradu.9G2S5, Aradu.9M8WB, Aradu.9MN88, Aradu.9Y73E, Aradu.A3A3K, Aradu.A3YT5, Aradu.AM533, Aradu.ANY92, Aradu.AW0PQ, Aradu.B2N8Q, Aradu.B5MSE, Aradu.BW8X0, Aradu.C5WCI, Aradu.C61GI, Aradu.C6I2X, Aradu.C73IQ, Aradu.C8JDR, Aradu.CD8CJ, Aradu.CK6H7, Aradu.CSH6U, Aradu.D1DD6,
Aradu.D9BGT, Aradu.DF4AE, Aradu.DH828, Aradu.DLG8U, Aradu.DU63T, Aradu.DVL50, Aradu.DWS1F, Aradu.E6JAQ, Aradu.E74TU, Aradu.EI8LI, Aradu.ER2FJ, Aradu.F5Y3A, Aradu.F7882, Aradu.FGI7L, Aradu.FKH48, Aradu.FME4V, Aradu.FNZ6P, Aradu.FSK9A, Aradu.FY8WC, Aradu.G2YNI, Aradu.G9BNJ, Aradu.GF2Y3, Aradu.H0TGX, Aradu.H7IC3, Aradu.I7KNY,
Aradu.IGS6P, Aradu.II8BV, Aradu.IME4T, Aradu.IN2W2, Aradu.IU0EI, Aradu.IY51P, Aradu.IYJ7N, Aradu.J3TE5, Aradu.JIB55, Aradu.JR9YC, Aradu.JV5YL, Aradu.L0QW1, Aradu.L1FHQ, Aradu.L2J91, Aradu.L75IP, Aradu.L8X3X, Aradu.LE8N2, Aradu.M2IMN, Aradu.M3LPX, Aradu.M4U01, Aradu.M75VS, Aradu.MR4N1, Aradu.MRA83, Aradu.N1SWE, Aradu.N7M2I,
Aradu.NC61W, Aradu.NE0BE, Aradu.NQN34, Aradu.NU807, Aradu.PEP5T, Aradu.PI64U, Aradu.PM2HU, Aradu.PW4PJ, Aradu.Q8PZQ, Aradu.R5P9I, Aradu.R6KHS, Aradu.RHE82, Aradu.RW3HI, Aradu.RY508, Aradu.S6ZR1, Aradu.S7D0B, Aradu.SF8G0, Aradu.SU69Q, Aradu.T2GU0, Aradu.T56NH, Aradu.T78JL, Aradu.U5F9L, Aradu.U77H9, Aradu.UE7BN, Aradu.UIM5T,
Aradu.UYK4J, Aradu.UYR4V, Aradu.V220X, Aradu.V8MJ9, Aradu.VI60E, Aradu.VJR7N, Aradu.VLN7I, Aradu.VVK9N, Aradu.W06MF, Aradu.W2MG5, Aradu.W3AUF, Aradu.W3FDR, Aradu.W3YJN, Aradu.W51SD, Aradu.WD2CN, Aradu.WF9M3, Aradu.WZ7A2, Aradu.X3XEZ, Aradu.X4QG0, Aradu.X7Z8C, Aradu.XZ2EW, Aradu.Y43LN, Aradu.Y8X8A, Aradu.YA6PI, Aradu.YBK6Q,
Aradu.YNP6V, Aradu.Z0T7N, Aradu.Z0Z8T, Aradu.Z9SHM, Aradu.ZG6JN

Regulon: Aradu.N3N49 targets
